Molybdopterin biosynthesis in Tindallia californiensis

Class: Cofactor biosynthesis. Proteins placed by automatic annotation (unreviewed entries).

Member: molybdopterin molybdotransferase (EC 2.10.1.1). Genes: SAMN05192546_101122 (A0A1H3IEQ4), SAMN05192546_101123 (A0A1H3IEW2), SAMN05192546_108106 (A0A1H3Q616), SAMN05192546_11097 (A0A1H3QUN4)
  adenylyl-molybdopterin + molybdate = Mo-molybdopterin + AMP + H(+) [RHEA:35047]
Member: GTP 3',8-cyclase (EC 4.1.99.22). Genes: moaA (SAMN05192546_102187, A0A1H3K149)
  GTP + AH2 + S-adenosyl-L-methionine = (8S)-3',8-cyclo-7,8-dihydroguanosine 5'-triphosphate + 5'-deoxyadenosine + L-methionine + A + H(+) [RHEA:49576]
Member: cyclic pyranopterin monophosphate synthase (EC 4.6.1.17). Genes: moaC (SAMN05192546_10522, A0A1H3NAS4)
  (8S)-3',8-cyclo-7,8-dihydroguanosine 5'-triphosphate = cyclic pyranopterin phosphate + diphosphate [RHEA:49580]
Other members. Genes: SAMN05192546_10523 (A0A1H3NAV1)
